Cellular respiration > glycolysis > cytosolic glycolysis
Schrenkiella parvula, MapMan bin assignment (PLAZA 5.0)

Identifier: 2.1.1
Parent bin: Cellular respiration > glycolysis
Child terms with annotated genes: Cellular respiration > glycolysis > cytosolic glycolysis > phosphofructokinase activities (9); Cellular respiration > glycolysis > cytosolic glycolysis > fructose-bisphosphate aldolase (FBA) (4); Cellular respiration > glycolysis > cytosolic glycolysis > triose-phosphate isomerase (1); Cellular respiration > glycolysis > cytosolic glycolysis > glyceraldehyde 3-phosphate dehydrogenase activities (3); Cellular respiration > glycolysis > cytosolic glycolysis > phosphoglycerate kinase (1); Cellular respiration > glycolysis > cytosolic glycolysis > phosphoglycerate mutase (2); Cellular respiration > glycolysis > cytosolic glycolysis > enolase (1); Cellular respiration > glycolysis > cytosolic glycolysis > pyruvate kinase (5)

Cellular respiration > glycolysis > cytosolic glycolysis > phosphofructokinase activities (9):
- Sp1g10670
- Sp1g18650
- Sp2g24790
- Sp5g31710
- Sp6g04690
- Sp6g18410
- Sp7g24260
- Sp7g27150
- Sp7g30610

Cellular respiration > glycolysis > cytosolic glycolysis > fructose-bisphosphate aldolase (FBA) (4):
Sp6g39030, Sp4g18760, Sp7g24480, Sp5g09400

Cellular respiration > glycolysis > cytosolic glycolysis > triose-phosphate isomerase (1):
- Sp5g07030

Cellular respiration > glycolysis > cytosolic glycolysis > glyceraldehyde 3-phosphate dehydrogenase activities (3):
- Sp1g11910
- Sp4g03260
- Sp3g03090

Cellular respiration > glycolysis > cytosolic glycolysis > phosphoglycerate kinase (1):
Sp5g34610

Cellular respiration > glycolysis > cytosolic glycolysis > phosphoglycerate mutase (2):
- Sp1g07560
- Sp3g04020

Cellular respiration > glycolysis > cytosolic glycolysis > enolase (1):
- Sp4g12290

Cellular respiration > glycolysis > cytosolic glycolysis > pyruvate kinase (5):
- Sp2g26780
- Sp3g03020
- Sp5g05630
- Sp6g18180
- Sp6g34290
